Methane metabolism - Pseudomonas nitroreducens
KEGG pathway pnt00680
Organism: Pseudomonas nitroreducens (Prokaryotes > Bacteria > other Gammaproteobacteria > Pseudomonas)
The steps and any description are KEGG's general ones. This genome's genes are matched to them by orthology.
Class: Metabolism > Energy metabolism

[Serine biosynthesis, glycerate-3P => serine (module M00020, complete in this genome)]
(1) 3-Phospho-D-glycerate => 3-Phosphonooxypyruvate. 3-Phospho-D-glycerate + NAD+ <=> 3-Phosphonooxypyruvate + NADH + H+ (R01513, EC 1.1.1.95). Catalysed by D-3-phosphoglycerate dehydrogenase / 2-oxoglutarate reductase: serA (G5B91_30870).
(2) 3-Phosphonooxypyruvate => O-Phospho-L-serine. O-Phospho-L-serine + 2-Oxoglutarate <=> 3-Phosphonooxypyruvate + L-Glutamate (R04173, EC 2.6.1.52). Catalysed by phosphoserine aminotransferase: serC (G5B91_23500).
(3) O-Phospho-L-serine => L-Serine. O-Phospho-L-serine + H2O <=> L-Serine + Orthophosphate (R00582, EC 3.1.3.3). Catalysed by phosphoserine phosphatase: serB (G5B91_29515); phosphoserine / homoserine phosphotransferase: thrH (G5B91_11800).

[Formaldehyde assimilation, xylulose monophosphate pathway (module M00344, partly present)]
(1) Formaldehyde => Glycerone. Reaction R01440. No gene is listed for this step.
(2) Glycerone => Glycerone phosphate. Reaction R01011. No gene is listed for this step.
(3) Glycerone phosphate <=> D-Fructose 1,6-bisphosphate. D-Fructose 1,6-bisphosphate <=> Glycerone phosphate + D-Glyceraldehyde 3-phosphate (R01068, EC 4.1.2.13). Catalysed by fructose-bisphosphate aldolase, class II: fba (G5B91_29940).
(4) D-Fructose 1,6-bisphosphate => D-Fructose 6-phosphate. D-Fructose 1,6-bisphosphate + H2O <=> D-Fructose 6-phosphate + Orthophosphate (R00762, EC 3.1.3.11). Catalysed by fructose-1,6-bisphosphatase I: G5B91_30230.

[Further reactions]
  Glycine => L-Serine. 5,10-Methylenetetrahydrofolate + Glycine + H2O <=> Tetrahydrofolate + L-Serine (R00945, EC 2.1.2.1). Catalysed by glycine hydroxymethyltransferase: G5B91_04995, G5B91_31825.
  Hydroxypyruvate => D-Glycerate. D-Glycerate + NAD+ <=> Hydroxypyruvate + NADH + H+ (R01388, EC 1.1.1.29). Catalysed by glycerate dehydrogenase: G5B91_26635.
  2-Phospho-D-glycerate <=> Phosphoenolpyruvate. 2-Phospho-D-glycerate <=> Phosphoenolpyruvate + H2O (R00658, EC 4.2.1.11). Catalysed by enolase 1/2/3: eno (G5B91_09415).
  Phosphoenolpyruvate => Oxaloacetate. Orthophosphate + Oxaloacetate <=> H2O + Phosphoenolpyruvate + CO2 (R00345, EC 4.1.1.31). Catalysed by phosphoenolpyruvate carboxylase: ppc (G5B91_09075).
  Acetate <=> Acetyl phosphate. ATP + Acetate <=> ADP + Acetyl phosphate (R00315, EC 2.7.2.1). Catalysed by acetate kinase: G5B91_26555.
  Acetyl phosphate <=> Acetyl-CoA. Acetyl-CoA + Orthophosphate <=> CoA + Acetyl phosphate (R00230, EC 2.3.1.8). Catalysed by phosphate acetyltransferase: pta (G5B91_26560).
  Acetate <=> Acetyl-CoA. ATP + Acetate + CoA <=> AMP + Diphosphate + Acetyl-CoA (R00235, EC 6.2.1.1). Catalysed by acetyl-CoA synthetase: G5B91_13240, acs (G5B91_23395), acs (G5B91_28045).
  L-Serine => 5,10-Methylenetetrahydromethanopterin. L-Serine + 5,6,7,8-Tetrahydromethanopterin <=> 5,10-Methylenetetrahydromethanopterin + Glycine + H2O (R09099, EC 2.1.2.1). Catalysed by glycine hydroxymethyltransferase: G5B91_04995, G5B91_31825.
  2-Phospho-D-glycerate <=> 3-Phospho-D-glycerate (R01518, EC 5.4.2.12). Catalysed by 2,3-bisphosphoglycerate-independent phosphoglycerate mutase: G5B91_30315.
  Formate => CO2. Formate + NAD+ <=> H+ + CO2 + NADH (R00519, EC 1.17.1.9). Catalysed by formate dehydrogenase major subunit: fdhF (G5B91_19470), fdnG (G5B91_28805); formate dehydrogenase iron-sulfur subunit: G5B91_19465, fdxH (G5B91_28800); formate dehydrogenase subunit delta: G5B91_19475; formate dehydrogenase subunit gamma: G5B91_19460, G5B91_28795.
  Pyruvate => Phosphoenolpyruvate. ATP + Pyruvate + H2O <=> AMP + Phosphoenolpyruvate + Orthophosphate (R00199, EC 2.7.9.2). Catalysed by pyruvate, water dikinase: ppsA (G5B91_11875).
  Methylamine => Formaldehyde. Methylamine + H2O + 2 Amicyanin <=> Formaldehyde + Ammonia + 2 Reduced amicyanin + 2 H+ (R00606, EC 1.4.9.1). Catalysed by quinohemoprotein amine dehydrogenase: peaA (G5B91_13190), peaA (G5B91_33160); methylamine dehydrogenase light chain: G5B91_15900; methylamine dehydrogenase heavy chain: G5B91_15915.
  Formaldehyde => Formate. Formaldehyde + NAD+ + H2O <=> Formate + NADH + H+ (R00604, EC 1.2.1.46). Catalysed by glutathione-independent formaldehyde dehydrogenase: G5B91_21240, fdhA (G5B91_31855).
  S-(Hydroxymethyl)glutathione => S-Formylglutathione. S-(Hydroxymethyl)glutathione + NAD+ <=> S-Formylglutathione + NADH + H+ (R06983, EC 1.1.1.284). Catalysed by S-(hydroxymethyl)glutathione dehydrogenase / alcohol dehydrogenase: G5B91_09445, G5B91_15125, G5B91_21180.
  S-Formylglutathione => Formate. S-Formylglutathione + H2O <=> Formate + Glutathione (R00527, EC 3.1.2.12). Catalysed by S-formylglutathione hydrolase: fghA (G5B91_09450), fghA (G5B91_21165).

[Modules complete in this genome]
  Serine biosynthesis, glycerate-3P => serine (M00020)
